Protein homeostasis > protein quality control > ER Quality Control (ERQC) machinery > calnexin/calreticulin chaperone system > alpha-1,2 exomannosidase (MNL)
Marchantia polymorpha, MapMan bin assignment (PLAZA 5.0)

Identifier: 19.1.1.1.4
Parent bin: Protein homeostasis > protein quality control > ER Quality Control (ERQC) machinery > calnexin/calreticulin chaperone system

Genes assigned to this bin (2):
- Mapoly0113s0031
- Mapoly0181s0015
